Central Metabolism in Microbacterium hydrocarbonoxydans SA35
Subsystem of EMBL GEMs Microbacterium hydrocarbonoxydans SA35, a genome-scale metabolic model of Microbacterium hydrocarbonoxydans SA35. It holds 3 reactions and 6 genes.
The model file names no subsystems; reactions are grouped by the subsystem or pathway that their identifiers have in BiGG, VMH, KEGG or MetaCyc, so a group may be only a fragment of its pathway.

1. Glycerol-3-phosphate dehydrogenase (FAD) (G3PD), EC 1.1.99.5
   FAD + Glycerol 3-phosphate => Dihydroxyacetone phosphate + FADH2  (cytosol)
   Genes: WP_045258681.1

2. Inositol 2-dehydrogenase (INS2D), EC 1.1.1.18
   Myo-Inositol + NAD+ => H+ + NADH + 2-Inosose  (cytosol)
   Genes: WP_045256539.1 or WP_045256602.1 or WP_045257676.1

3. 3-oxoacid CoA-transferase (Succinyl-CoA: acetoacetate) (OCOAT1), EC 2.8.3.5
   Acetoacetate + Succinyl-CoA => Acetoacetyl-CoA + Succinate  (cytosol)
   Genes: WP_045259259.1 and WP_045259260.1

Genes: WP_045258681.1, WP_045256539.1, WP_045256602.1, WP_045257676.1, WP_045259259.1, WP_045259260.1